Organism: Trichoderma reesei QM6a. Proteins placed by automatic annotation (unreviewed entries).

Member: 3-hydroxyisobutyrate dehydrogenase (EC 1.1.1.31). Genes: TRIREDRAFT_104140 (G0RBJ7)
  3-hydroxy-2-methylpropanoate + NAD(+) = 2-methyl-3-oxopropanoate + NADH + H(+) [RHEA:17681]

Pathway: L-valine degradation (amino-acid degradation) in Trichoderma reesei QM6a.
